A KEGG organism pathway
Organism: Massilia litorea (Prokaryotes > Bacteria > Betaproteobacteria > Massilia)
Projected from a reference pathway through KEGG orthologs, so not all of it need apply to this organism.

Reaction sequence 1
1) L-Methionine => S-Adenosyl-L-methionine. Orthophosphate + Diphosphate + S-Adenosyl-L-methionine <=> ATP + L-Methionine + H2O (R00177, EC 2.5.1.6). Catalysed by S-adenosylmethionine synthetase: LPB04_07140.
2) S-Adenosyl-L-methionine => S-Adenosyl-L-homocysteine. S-Adenosyl-L-methionine + DNA cytosine <=> S-Adenosyl-L-homocysteine + 5-Methylcytosine in DNA (R04858, EC 2.1.1.37). Catalysed by DNA (cytosine-5)-methyltransferase 1: LPB04_02700.
3) S-Adenosyl-L-homocysteine => L-Homocysteine. S-Adenosyl-L-homocysteine + H2O <=> Adenosine + L-Homocysteine (R00192, EC 3.13.2.1). Catalysed by adenosylhomocysteinase: LPB04_07145.
4) L-Serine + L-Homocysteine => L-Cystathionine. L-Serine + L-Homocysteine <=> L-Cystathionine + H2O (R01290, EC 4.2.1.22). Catalysed by cystathionine beta-synthase: LPB04_22055.

Reaction sequence 2
1) L-Serine <=> O-Acetyl-L-serine. L-Serine + Acetyl-CoA <=> O-Acetyl-L-serine + CoA (R00586, EC 2.3.1.30). Catalysed by serine O-acetyltransferase: LPB04_03410, cysE (LPB04_20370).
2) O-Acetyl-L-serine + Hydrogen sulfide => L-Cysteine. O-Acetyl-L-serine + Hydrogen sulfide <=> L-Cysteine + Acetate (R00897, EC 2.5.1.47). Catalysed by cysteine synthase: cysK (LPB04_08245).

Reaction sequence 3 (genes listed for only part of it)
1) L-Aspartate => 4-Phospho-L-aspartate. ATP + L-Aspartate <=> ADP + 4-Phospho-L-aspartate (R00480, EC 2.7.2.4). Catalysed by aspartate kinase: LPB04_20295.
2) 4-Phospho-L-aspartate => L-Aspartate 4-semialdehyde. L-Aspartate 4-semialdehyde + Orthophosphate + NADP+ <=> 4-Phospho-L-aspartate + NADPH + H+ (R02291, EC 1.2.1.11). Catalysed by aspartate-semialdehyde dehydrogenase: asd (LPB04_12225).
3) L-Aspartate 4-semialdehyde <=> L-Homoserine. L-Homoserine + NAD+ <=> L-Aspartate 4-semialdehyde + NADH + H+ (R01773, EC 1.1.1.3). Catalysed by homoserine dehydrogenase: LPB04_12360. Alternatively: L-Homoserine + NADP+ <=> L-Aspartate 4-semialdehyde + NADPH + H+ (R01775, EC 1.1.1.3). Catalysed by homoserine dehydrogenase: LPB04_12360.
4) L-Homoserine <=> O-Succinyl-L-homoserine. Succinyl-CoA + L-Homoserine <=> CoA + O-Succinyl-L-homoserine (R01777, EC 2.3.1.46). Catalysed by homoserine O-acetyltransferase/O-succinyltransferase: LPB04_02365.
5) O-Succinyl-L-homoserine => L-Cystathionine. Reaction R03260. No gene is listed for this step.
6) From the product of step 3: L-Homoserine => O-Phospho-L-homoserine. Reaction R01771. No gene is listed for this step.
7) O-Phospho-L-homoserine => L-Cystathionine. Reaction R13363. No gene is listed for this step.
8) L-Cystathionine => L-Homocysteine. L-Cystathionine + H2O <=> L-Homocysteine + Ammonia + Pyruvate (R01286, EC 4.4.1.13). Catalysed by cysteine-S-conjugate beta-lyase: LPB04_19490.
9) L-Homocysteine => L-Methionine. 5-Methyltetrahydrofolate + L-Homocysteine <=> Tetrahydrofolate + L-Methionine (R00946, EC 2.1.1.13). Catalysed by 5-methyltetrahydrofolate--homocysteine methyltransferase: metH (LPB04_02195). Alternatively: 5-Methyltetrahydropteroyltri-L-glutamate + L-Homocysteine <=> Tetrahydropteroyltri-L-glutamate + L-Methionine (R04405, EC 2.1.1.14). Catalysed by 5-methyltetrahydropteroyltriglutamate--homocysteine methyltransferase: metE (LPB04_11775).

Further reactions
* S-Adenosylmethioninamine => 5'-Methylthioadenosine. S-Adenosylmethioninamine + Putrescine <=> 5'-Methylthioadenosine + Spermidine (R01920, EC 2.5.1.16). Catalysed by spermidine synthase: LPB04_20785.
* 5'-Methylthioadenosine => 5-Methylthio-D-ribose. 5'-Methylthioadenosine + H2O <=> Adenine + 5-Methylthio-D-ribose (R01401, EC 3.2.2.9). Catalysed by adenosylhomocysteine nucleosidase: LPB04_05980.
* 5'-Methylthioadenosine => S-Methyl-5-thio-D-ribose 1-phosphate. 5'-Methylthioadenosine + Orthophosphate <=> Adenine + S-Methyl-5-thio-D-ribose 1-phosphate (R01402, EC 2.4.2.28). Catalysed by purine-nucleoside/S-methyl-5'-thioadenosine phosphorylase / adenosine deaminase: pgeF (LPB04_19520).
* 4-Methylthio-2-oxobutanoic acid => L-Methionine. 4-Methylthio-2-oxobutanoic acid + L-Glutamate <=> L-Methionine + 2-Oxoglutarate (R07396, EC 2.6.1.57). Catalysed by aromatic-amino-acid transaminase: LPB04_12830.
* S-Adenosyl-L-homocysteine => S-Ribosyl-L-homocysteine. S-Adenosyl-L-homocysteine + H2O <=> S-Ribosyl-L-homocysteine + Adenine (R00194, EC 3.2.2.9). Catalysed by adenosylhomocysteine nucleosidase: LPB04_05980.
* L-Cystathionine <=> L-Cysteine. L-Cystathionine + H2O <=> L-Cysteine + Ammonia + 2-Oxobutanoate (R01001, EC 4.4.1.1). Catalysed by cystathionine gamma-lyase: LPB04_22060.
* Methanethiol => L-Methionine. O-Acetyl-L-homoserine + Methanethiol <=> L-Methionine + Acetate (R00651, EC 2.5.1.49). Catalysed by O-acetylhomoserine (thiol)-lyase: LPB04_12280, LPB04_19005.
* S-Adenosyl-L-methionine => N-Acyl-L-homoserine lactone + 5'-Methylthioadenosine. Acyl-[acyl-carrier protein] + S-Adenosyl-L-methionine <=> Acyl-carrier protein + 5'-Methylthioadenosine + N-Acyl-L-homoserine lactone (R08940, EC 2.3.1.184). Catalysed by acyl homoserine lactone synthase: LPB04_15135.
* L-Homoserine => O-Acetyl-L-homoserine. Acetyl-CoA + L-Homoserine <=> CoA + O-Acetyl-L-homoserine (R01776, EC 2.3.1.31). Catalysed by homoserine O-acetyltransferase/O-succinyltransferase: LPB04_02365.
* O-Acetyl-L-homoserine => L-Homocysteine. O-Acetyl-L-homoserine + Hydrogen sulfide <=> L-Homocysteine + Acetate (R01287, EC 2.5.1.49). Catalysed by O-acetylhomoserine (thiol)-lyase: LPB04_12280, LPB04_19005.
* O-Acetyl-L-homoserine => L-Homocysteine. O-Acetyl-L-homoserine + Thiosulfate + Thioredoxin + H+ <=> L-Homocysteine + Sulfite + Thioredoxin disulfide + Acetate (R02026). Catalysed by O-acetylhomoserine (thiol)-lyase: LPB04_12280, LPB04_19005.
* 2-Oxobutanoate <=> (S)-2-Aminobutanoate. (S)-2-Aminobutanoate + 2-Oxoglutarate <=> 2-Oxobutanoate + L-Glutamate (R10991, EC 2.6.1.42). Catalysed by branched-chain amino acid aminotransferase: LPB04_17055.
* (S)-2-Aminobutanoate => gamma-L-Glutamyl-L-2-aminobutyrate. ATP + L-Glutamate + (S)-2-Aminobutanoate <=> ADP + Orthophosphate + gamma-L-Glutamyl-L-2-aminobutyrate (R10993, EC 6.3.2.2). Catalysed by glutamate---cysteine ligase: gshA (LPB04_02395), LPB04_06330.
* L-Cysteine <=> Pyruvate. L-Cysteine + H2O <=> Hydrogen sulfide + Pyruvate + Ammonia (R00782, EC 4.4.1.1, 4.4.1.13). Catalysed by cystathionine gamma-lyase: LPB04_22060; cysteine-S-conjugate beta-lyase: LPB04_19490.
* 3-Sulfino-L-alanine => 3-Sulfinylpyruvate. 3-Sulfino-L-alanine + 2-Oxoglutarate <=> 3-Sulfinylpyruvate + L-Glutamate (R02619, EC 2.6.1.1). Catalysed by aspartate aminotransferase: LPB04_14970.
* Mercaptopyruvate => Pyruvate. Mercaptopyruvate + Thioredoxin <=> Hydrogen sulfide + Pyruvate + Thioredoxin disulfide (R03105, EC 2.8.1.2). Catalysed by thiosulfate/3-mercaptopyruvate sulfurtransferase: LPB04_01765.
* L-Cysteine <=> Mercaptopyruvate. L-Cysteine + 2-Oxoglutarate <=> Mercaptopyruvate + Glutamate (R00896, EC 2.6.1.1). Catalysed by aspartate aminotransferase: LPB04_14970.
* L-Cysteate <=> 3-Sulfopyruvate. L-Cysteate + 2-Oxoglutarate <=> 3-Sulfopyruvate + L-Glutamate (R02433, EC 2.6.1.1). Catalysed by aspartate aminotransferase: LPB04_14970.
* L-Cystine => Thiocysteine. L-Cystine + H2O <=> Pyruvate + Ammonia + Thiocysteine (R02408, EC 4.4.1.1, 4.4.1.13). Catalysed by cystathionine gamma-lyase: LPB04_22060; cysteine-S-conjugate beta-lyase: LPB04_19490.
* L-Serine => Dehydroalanine. L-Serine <=> Dehydroalanine + H2O (R00590, EC 4.3.1.17). Catalysed by L-serine dehydratase: LPB04_18285; L-serine/L-threonine ammonia-lyase: LPB04_12910.
* O-Phospho-L-serine <=> 3-Phosphonooxypyruvate. O-Phospho-L-serine + 2-Oxoglutarate <=> 3-Phosphonooxypyruvate + L-Glutamate (R04173, EC 2.6.1.52). Catalysed by phosphoserine aminotransferase: serC (LPB04_22515).
* 3-Phosphonooxypyruvate <=> 3-Phospho-D-glycerate. 3-Phospho-D-glycerate + NAD+ <=> 3-Phosphonooxypyruvate + NADH + H+ (R01513, EC 1.1.1.95). Catalysed by D-3-phosphoglycerate dehydrogenase / 2-oxoglutarate reductase: LPB04_01660, LPB04_04995.
* O-Phospho-L-serine => L-Cysteine. O-Phospho-L-serine + Hydrogen sulfide <=> L-Cysteine + Orthophosphate (R07274, EC 2.5.1.47). Catalysed by cysteine synthase: cysK.
* O-Acetyl-L-serine => S-Sulfo-L-cysteine. O-Acetyl-L-serine + Thiosulfate <=> S-Sulfo-L-cysteine + Acetate (R03132, EC 2.5.1.144). Catalysed by S-sulfo-L-cysteine synthase (O-acetyl-L-serine-dependent): cysM (LPB04_22450).
* L-Methionine S-oxide => L-Methionine. L-Methionine + Thioredoxin disulfide + H2O <=> L-Methionine S-oxide + Thioredoxin (R02025, EC 1.8.4.14). Catalysed by L-methionine (R)-S-oxide reductase: LPB04_11375.
* (2R)-3-Sulfolactate <=> 3-Sulfopyruvate. (2R)-3-Sulfolactate + NAD+ <=> 3-Sulfopyruvate + NADH + H+ (R07136, EC 1.1.1.37). Catalysed by malate dehydrogenase: LPB04_12525.

The pathway described above: Cysteine and methionine metabolism - Massilia litorea
KEGG pathway mlir00270
Class: Metabolism > Amino acid metabolism

Modules complete in this genome
* Cysteine biosynthesis, serine => cysteine (M00021)
* Methionine degradation (M00035)
* Cysteine biosynthesis, homocysteine + serine => cysteine (M00338)
